D-glycero-D-manno-heptose 7-phosphate biosynthesis in Butyricimonas faecihominis

Class: Carbohydrate biosynthesis. Proteins placed by automatic annotation (unreviewed entries).

Sub-pathway: D-glycero-alpha-D-manno-heptose 7-phosphate and D-glycero-beta-D-manno-heptose 7-phosphate from sedoheptulose 7-phosphate
Step 1 of 1: D-sedoheptulose-7-phosphate isomerase (EC 5.3.1.28). Genes: gmhA (GGR14_002766, A0A7W6HXS6)
  2 D-sedoheptulose 7-phosphate = D-glycero-alpha-D-manno-heptose 7-phosphate + D-glycero-beta-D-manno-heptose 7-phosphate [RHEA:27489]
